Organism: Janthinobacterium tructae. Proteins placed by automatic annotation (unreviewed entries).

Member: glucosamine-1-phosphate N-acetyltransferase (EC 2.3.1.157); UDP-N-acetylglucosamine diphosphorylase (EC 2.7.7.23). Genes: glmU (FJQ89_18565, A0A4Y6RGR0)
  alpha-D-glucosamine 1-phosphate + acetyl-CoA = N-acetyl-alpha-D-glucosamine 1-phosphate + CoA + H(+) [RHEA:13725]
  N-acetyl-alpha-D-glucosamine 1-phosphate + UTP + H(+) = UDP-N-acetyl-alpha-D-glucosamine + diphosphate [RHEA:13509]
Member: UDP-3-O-(3-hydroxymyristoyl)glucosamine N-acyltransferase (EC 2.3.1.191). Genes: lpxD (FJQ89_02215, A0A4Y6R8U6)
  a UDP-3-O-[(3R)-3-hydroxyacyl]-alpha-D-glucosamine + a (3R)-hydroxyacyl-[ACP] = a UDP-2-N,3-O-bis[(3R)-3-hydroxyacyl]-alpha-D-glucosamine + holo-[ACP] + H(+) [RHEA:53836]
Member: lipid-A-disaccharide synthase (EC 2.4.1.182). Genes: lpxB (FJQ89_02230, A0A4Y6R8R5)
  a lipid X + a UDP-2-N,3-O-bis[(3R)-3-hydroxyacyl]-alpha-D-glucosamine = a lipid A disaccharide + UDP + H(+) [RHEA:67828]

Pathway: LPS lipid A biosynthesis (bacterial outer membrane biogenesis) in Janthinobacterium tructae.
